Gut microbiome atlas model msp_0411: Selenocompound metabolism
Organism: unclassified Akkermansia (metagenomic species pangenome msp_0411)
4 reactions.
The model file names no subsystems; reactions are grouped by the subsystem or pathway that their identifiers have in BiGG, VMH, KEGG or MetaCyc, so a group may be only a fragment of its pathway.

1. ATP:sulfate adenylyltransferase, EC 2.7.7.4
   ATP + Selenate <=> PPi + Adenylylselenate  (cytosol)

2. Selenocystathionine L-homocysteine-lyase (deaminating), EC 4.4.1.8
   H2O + Selenocystathionine => NH3 + Pyruvate + Selenohomocysteine  (cytosol)

3. Hydrogen selenide:NADP+ oxidoreductase, EC 1.8.1.-
   3 NADPH + 3 H+ + Selenite => 3 H2O + 3 NADP + Selenide  (cytosol)

4. ATP:selenide, water phosphotransferase, EC 2.7.9.3
   H2O + ATP + Selenide <=> Phosphate + AMP + 2 H+ + Selenophosphate  (cytosol)